Trehalose biosynthesis in Spongiactinospora rosea

Class: Glycan biosynthesis. Proteins placed by automatic annotation (unreviewed entries).

Member: trehalose-phosphatase (EC 3.1.3.12). Genes: otsB (DP939_34600, A0A366LNM1)
  alpha,alpha-trehalose 6-phosphate + H2O = alpha,alpha-trehalose + phosphate [RHEA:23420]
Other members. Genes: treZ (DP939_19855, A0A366LYB7)
